HFE
Organism: Sus scrofa

Ligands in cell-cell communication lists:
1. B2M (Beta-2-microglobulin): listed by ConnectomeDB2025; inferred from the human pair; PMID 39128984
2. HJV: listed by ConnectomeDB2025; inferred from the human pair; PMID 22728873